Phosphatidylglycerol biosynthesis in Paxillus rubicundulus Ve08.2h10

Class: Phospholipid metabolism. Proteins placed by automatic annotation (unreviewed entries).

Sub-pathway: phosphatidylglycerol from CDP-diacylglycerol
Step 1 of 2: CDP-diacylglycerol--glycerol-3-phosphate 1-phosphatidyltransferase (EC 2.7.8.5). Genes: PAXRUDRAFT_822030 (A0A0D0E5Q6)
  a CDP-1,2-diacyl-sn-glycerol + sn-glycerol 3-phosphate = a 1,2-diacyl-sn-glycero-3-phospho-(1'-sn-glycero-3'-phosphate) + CMP + H(+) [RHEA:12593]
